One subsystem of AGORA2 Bacteroides stercoris ERR1203945, a genome-scale metabolic model of Bacteroides stercoris ERR1203945, version 2.01: 92 reactions and 10 genes.

reaction | equation | compartment | EC | gene rule | PMID
enoyl-[acyl-carrier-protein] reductase (NADH) (n-C10:0) | proton + Nicotinamide adenine dinucleotide - reduced + trans-Dec-2-enoyl-[acyl-carrier protein] → Decanoyl-ACP (n-C10:0ACP) + Nicotinamide adenine dinucleotide | cytosol | 1.3.1.9 | ERR1203945.contigs.RAST.CDS.2185 | -
3-oxoacyl-[acyl-carrier-protein] synthase (n-C12:0) | Decanoyl-ACP (n-C10:0ACP) + proton + Malonyl-[acyl-carrier protein] → 3-Oxododecanoyl-[acyl-carrier protein] + acyl carrier protein + Carbon dioxide | cytosol | 2.3.1.41 | ERR1203945.contigs.RAST.CDS.1201 and ERR1203945.contigs.RAST.CDS.129 | -
3-oxoacyl-[acyl-carrier-protein] reductase (n-C12:0) | 3-Oxododecanoyl-[acyl-carrier protein] + proton + Nicotinamide adenine dinucleotide phosphate - reduced ⇌ (R)-3-Hydroxydodecanoyl-[acyl-carrier protein] + Nicotinamide adenine dinucleotide phosphate | cytosol | 1.1.1.100 | ERR1203945.contigs.RAST.CDS.2746 or ERR1203945.contigs.RAST.CDS.315 | -
Fatty-acyl-ACP synthase (n-C14:0ACP), reversed | acyl carrier protein + Carbon dioxide + Water + Myristoyl-ACP (n-C14:0ACP) + 2 Nicotinamide adenine dinucleotide phosphate → Dodecanoyl-ACP (n-C12:0ACP) + 3 proton + Malonyl-[acyl-carrier protein] + 2 Nicotinamide adenine dinucleotide phosphate - reduced | cytosol | - | - | -
3-oxoacyl-[acyl-carrier-protein] synthase (n-C14:0) | Dodecanoyl-ACP (n-C12:0ACP) + proton + Malonyl-[acyl-carrier protein] → 3-Oxotetradecanoyl-[acyl-carrier protein] + acyl carrier protein + Carbon dioxide | cytosol | 2.3.1.41 | ERR1203945.contigs.RAST.CDS.129 and ERR1203945.contigs.RAST.CDS.1201 | -
3-oxoacyl-[acyl-carrier-protein] reductase (n-C14:0) | 3-Oxotetradecanoyl-[acyl-carrier protein] + proton + Nicotinamide adenine dinucleotide phosphate - reduced ⇌ (R)-3-Hydroxytetradecanoyl-[acyl-carrier protein] + Nicotinamide adenine dinucleotide phosphate | cytosol | 1.1.1.100 | ERR1203945.contigs.RAST.CDS.315 or ERR1203945.contigs.RAST.CDS.2746 | -
3-oxoacyl-[acyl-carrier-protein] synthase (n-C10:0) | proton + Malonyl-[acyl-carrier protein] + Octanoyl-ACP (n-C8:0ACP) → 3-Oxodecanoyl-[acyl-carrier protein] + acyl carrier protein + Carbon dioxide | cytosol | 2.3.1.41 | ERR1203945.contigs.RAST.CDS.129 and ERR1203945.contigs.RAST.CDS.1201 | -
3-oxoacyl-[acyl-carrier-protein] reductase (n-C10:0) | 3-Oxodecanoyl-[acyl-carrier protein] + proton + Nicotinamide adenine dinucleotide phosphate - reduced ⇌ (R)-3-Hydroxydecanoyl-[acyl-carrier protein] + Nicotinamide adenine dinucleotide phosphate | cytosol | 1.1.1.100 | ERR1203945.contigs.RAST.CDS.315 or ERR1203945.contigs.RAST.CDS.2746 | -
10-methyl-undecanoyl-ACPmalonyl-[acyl-carrier-protein] C-acyltransferase (decarboxylating) | 10-methyl-undecanoyl-ACP + proton + Malonyl-[acyl-carrier protein] → 12-methyl-3-oxo-tridecanoyl-ACP + acyl carrier protein + Carbon dioxide | cytosol | 2.3.1.41 | ERR1203945.contigs.RAST.CDS.129 and ERR1203945.contigs.RAST.CDS.1201 | -
12-methyl-3-oxo-tridecanoyl-ACPNADP+ oxidoreductase | 12-methyl-3-oxo-tridecanoyl-ACP + proton + Nicotinamide adenine dinucleotide phosphate - reduced ⇌ 12-methyl-3-hydroxy-tridecanoyl-ACP + Nicotinamide adenine dinucleotide phosphate | cytosol | 1.1.1.100 | ERR1203945.contigs.RAST.CDS.2746 or ERR1203945.contigs.RAST.CDS.315 | -
10-methyl-dodecanoyl-ACPmalonyl-[acyl-carrier-protein] C-acyltransferase (decarboxylating) | 10-methyl-dodecanoyl-ACP + proton + Malonyl-[acyl-carrier protein] → 12-methyl-3-oxo-tetra-decanoyl-ACP + acyl carrier protein + Carbon dioxide | cytosol | 2.3.1.41 | ERR1203945.contigs.RAST.CDS.1201 and ERR1203945.contigs.RAST.CDS.129 | -
12-methyl-3-oxo-tetra-decanoyl-ACPNADP+ oxidoreductase | 12-methyl-3-oxo-tetra-decanoyl-ACP + proton + Nicotinamide adenine dinucleotide phosphate - reduced ⇌ 12-methyl-3-hydroxy-tetra-decanoyl-ACP + Nicotinamide adenine dinucleotide phosphate | cytosol | 1.1.1.100 | ERR1203945.contigs.RAST.CDS.2746 or ERR1203945.contigs.RAST.CDS.315 | -
11-methyl-dodecanoyl-ACPmalonyl-[acyl-carrier-protein] C-acyltransferase (decarboxylating) | 11-methyl-dodecanoyl-ACP + proton + Malonyl-[acyl-carrier protein] → 13-methyl-3-oxo-tetra-decanoyl-ACP + acyl carrier protein + Carbon dioxide | cytosol | 2.3.1.41 | ERR1203945.contigs.RAST.CDS.129 and ERR1203945.contigs.RAST.CDS.1201 | -
13-methyl-3-oxo-tetra-decanoyl-ACPNADP+ oxidoreductase | 13-methyl-3-oxo-tetra-decanoyl-ACP + proton + Nicotinamide adenine dinucleotide phosphate - reduced ⇌ 13-methyl-3-hydroxy-tetra-decanoyl-ACP + Nicotinamide adenine dinucleotide phosphate | cytosol | 1.1.1.100 | ERR1203945.contigs.RAST.CDS.315 or ERR1203945.contigs.RAST.CDS.2746 | -
12-methyl-tridecanoyl-ACPmalonyl-[acyl-carrier-protein] C-acyltransferase (decarboxylating) | 12-methyl-tridecanoyl-ACP + proton + Malonyl-[acyl-carrier protein] → 14-methyl-3-oxo-pentadecanoyl-ACP + acyl carrier protein + Carbon dioxide | cytosol | 2.3.1.41 | ERR1203945.contigs.RAST.CDS.129 and ERR1203945.contigs.RAST.CDS.1201 | -
14-methyl-3-oxo-pentadecanoyl-ACPNADP+ oxidoreductase | 14-methyl-3-oxo-pentadecanoyl-ACP + proton + Nicotinamide adenine dinucleotide phosphate - reduced ⇌ 14-methyl-3-hydroxy-pentadecanoyl-ACP + Nicotinamide adenine dinucleotide phosphate | cytosol | 1.1.1.100 | ERR1203945.contigs.RAST.CDS.315 or ERR1203945.contigs.RAST.CDS.2746 | -
12-methyl-tetra-decanoyl-ACPmalonyl-[acyl-carrier-protein] C-acyltransferase (decarboxylating) | 12-methyl-tetra-decanoyl-ACP + proton + Malonyl-[acyl-carrier protein] → 14-methyl-3-oxo-hexa-decanoyl-ACP + acyl carrier protein + Carbon dioxide | cytosol | 2.3.1.41 | ERR1203945.contigs.RAST.CDS.129 and ERR1203945.contigs.RAST.CDS.1201 | -
14-methyl-3-oxo-hexa-decanoyl-ACPNADP+ oxidoreductase | 14-methyl-3-oxo-hexa-decanoyl-ACP + proton + Nicotinamide adenine dinucleotide phosphate - reduced ⇌ 14-methyl-3-hydroxy-hexa-decanoyl-ACP + Nicotinamide adenine dinucleotide phosphate | cytosol | 1.1.1.100 | ERR1203945.contigs.RAST.CDS.315 or ERR1203945.contigs.RAST.CDS.2746 | -
13-methyl-tetra-decanoyl-ACPmalonyl-[acyl-carrier-protein] C-acyltransferase (decarboxylating) | 13-methyl-tetra-decanoyl-ACP + proton + Malonyl-[acyl-carrier protein] → 15-methyl-3-oxo-hexa-decanoyl-ACP + acyl carrier protein + Carbon dioxide | cytosol | 2.3.1.41 | ERR1203945.contigs.RAST.CDS.129 and ERR1203945.contigs.RAST.CDS.1201 | -
15-methyl-3-oxo-hexa-decanoyl-ACPNADP+ oxidoreductase | 15-methyl-3-oxo-hexa-decanoyl-ACP + proton + Nicotinamide adenine dinucleotide phosphate - reduced ⇌ 15-methyl-3-hydroxy-hexa-decanoyl-ACP + Nicotinamide adenine dinucleotide phosphate | cytosol | 1.1.1.100 | ERR1203945.contigs.RAST.CDS.2746 or ERR1203945.contigs.RAST.CDS.315 | -
3-oxoacyl-[acyl-carrier-protein] synthase (n-C16:0) | proton + Malonyl-[acyl-carrier protein] + Myristoyl-ACP (n-C14:0ACP) → 3-Oxohexadecanoyl-[acyl-carrier protein] + acyl carrier protein + Carbon dioxide | cytosol | 2.3.1.41 | ERR1203945.contigs.RAST.CDS.129 and ERR1203945.contigs.RAST.CDS.1201 | -
3-oxoacyl-[acyl-carrier-protein] reductase (n-C16:0) | 3-Oxohexadecanoyl-[acyl-carrier protein] + proton + Nicotinamide adenine dinucleotide phosphate - reduced ⇌ R-3-hydroxypalmitoyl-[acyl-carrier protein] + Nicotinamide adenine dinucleotide phosphate | cytosol | 1.1.1.100 | ERR1203945.contigs.RAST.CDS.315 or ERR1203945.contigs.RAST.CDS.2746 | -
3-oxoacyl-[acyl-carrier-protein] synthase (n-C18:0) | proton + Malonyl-[acyl-carrier protein] + Palmitoyl-ACP (n-C16:0ACP) → 3-Oxooctadecanoyl-[acyl-carrier protein] + acyl carrier protein + Carbon dioxide | cytosol | 2.3.1.41 | ERR1203945.contigs.RAST.CDS.129 and ERR1203945.contigs.RAST.CDS.1201 | -
3-oxoacyl-[acyl-carrier-protein] reductase (n-C18:0) | 3-Oxooctadecanoyl-[acyl-carrier protein] + proton + Nicotinamide adenine dinucleotide phosphate - reduced ⇌ (R)-3-Hydroxyoctadecanoyl-[acyl-carrier protein] + Nicotinamide adenine dinucleotide phosphate | cytosol | 1.1.1.100 | ERR1203945.contigs.RAST.CDS.315 or ERR1203945.contigs.RAST.CDS.2746 | -
2-methylpropionyl-ACPmalonyl-[acyl-carrier-protein] C-acyltransferase (decarboxylating) | 2-methylpropionyl-ACP,isobutyryl-ACP + proton + Malonyl-[acyl-carrier protein] → 4-methyl-3-oxo-pentanoyl-ACP + acyl carrier protein + Carbon dioxide | cytosol | 2.3.1.41 | ERR1203945.contigs.RAST.CDS.129 and ERR1203945.contigs.RAST.CDS.1201 | -
4-methyl-3-oxo-pentanoyl-ACPNADP+ oxidoreductase | 4-methyl-3-oxo-pentanoyl-ACP + proton + Nicotinamide adenine dinucleotide phosphate - reduced ⇌ 4-methyl-3-hydroxy-pentanoyl-ACP + Nicotinamide adenine dinucleotide phosphate | cytosol | 1.1.1.100 | ERR1203945.contigs.RAST.CDS.315 or ERR1203945.contigs.RAST.CDS.2746 | -
3-methylbutanoyl-ACPmalonyl-[acyl-carrier-protein] C-acyltransferase (decarboxylating) | 3-methylbutanoyl-ACP,isovaleryl-ACP + proton + Malonyl-[acyl-carrier protein] → 5-methyl-3-oxo-hexanoyl-ACP + acyl carrier protein + Carbon dioxide | cytosol | 2.3.1.41 | ERR1203945.contigs.RAST.CDS.1201 and ERR1203945.contigs.RAST.CDS.129 | -
5-methyl-3-oxo-hexanoyl-ACPNADP+ oxidoreductase | 5-methyl-3-oxo-hexanoyl-ACP + proton + Nicotinamide adenine dinucleotide phosphate - reduced ⇌ 5-methyl-3-hydroxy-hexanoyl-ACP + Nicotinamide adenine dinucleotide phosphate | cytosol | 1.1.1.100 | ERR1203945.contigs.RAST.CDS.2746 or ERR1203945.contigs.RAST.CDS.315 | -
4-methyl-3-oxo-hexanoyl-ACPmalonyl-[acyl-carrier-protein] C-acyltransferase (decarboxylating) | 2-methylbutanoyl-ACP,2-methylbutyryl-ACP + proton + Malonyl-[acyl-carrier protein] → 4-methyl-3-oxo-hexanoyl-ACP + acyl carrier protein + Carbon dioxide | cytosol | 2.3.1.41 | ERR1203945.contigs.RAST.CDS.1201 and ERR1203945.contigs.RAST.CDS.129 | -
4-methyl-3-oxo-hexanoyl-ACPNADP+ oxidoreductase | 4-methyl-3-oxo-hexanoyl-ACP + proton + Nicotinamide adenine dinucleotide phosphate - reduced ⇌ 4-methyl-3-hydroxy-hexanoyl-ACP + Nicotinamide adenine dinucleotide phosphate | cytosol | 1.1.1.100 | ERR1203945.contigs.RAST.CDS.315 or ERR1203945.contigs.RAST.CDS.2746 | -
4-methyl-pentanoyl-ACPmalonyl-[acyl-carrier-protein] C-acyltransferase (decarboxylating) | 4-methyl-pentanoyl-ACP + proton + Malonyl-[acyl-carrier protein] → 6-methyl-3-oxo-heptanoyl-ACP + acyl carrier protein + Carbon dioxide | cytosol | 2.3.1.41 | ERR1203945.contigs.RAST.CDS.129 and ERR1203945.contigs.RAST.CDS.1201 | -
6-methyl-3-oxo-heptanoyl-ACPNADP+ oxidoreductase | 6-methyl-3-oxo-heptanoyl-ACP + proton + Nicotinamide adenine dinucleotide phosphate - reduced ⇌ 6-methyl-3-hydroxy-heptanoyl-ACP + Nicotinamide adenine dinucleotide phosphate | cytosol | 1.1.1.100 | ERR1203945.contigs.RAST.CDS.2746 or ERR1203945.contigs.RAST.CDS.315 | -
4-methyl-hexanoyl-ACPmalonyl-[acyl-carrier-protein] C-acyltransferase (decarboxylating) | 4-methyl-hexanoyl-ACP + proton + Malonyl-[acyl-carrier protein] → 6-methyl-3-oxo-octanoyl-ACP + acyl carrier protein + Carbon dioxide | cytosol | 2.3.1.41 | ERR1203945.contigs.RAST.CDS.1201 and ERR1203945.contigs.RAST.CDS.129 | -
6-methyl-3-oxo-octanoyl-ACPNADP+ oxidoreductase | 6-methyl-3-oxo-octanoyl-ACP + proton + Nicotinamide adenine dinucleotide phosphate - reduced ⇌ 6-methyl-3-hydroxy-octanoyl-ACP + Nicotinamide adenine dinucleotide phosphate | cytosol | 1.1.1.100 | ERR1203945.contigs.RAST.CDS.315 or ERR1203945.contigs.RAST.CDS.2746 | -
5-methyl-hexanoyl-ACPmalonyl-[acyl-carrier-protein] C-acyltransferase (decarboxylating) | 5-methyl-hexanoyl-ACP + proton + Malonyl-[acyl-carrier protein] → 7-methyl-3-oxo-octanoyl-ACP + acyl carrier protein + Carbon dioxide | cytosol | 2.3.1.41 | ERR1203945.contigs.RAST.CDS.129 and ERR1203945.contigs.RAST.CDS.1201 | -
7-methyl-3-oxo-octanoyl-ACPNADP+ oxidoreductase | 7-methyl-3-oxo-octanoyl-ACP + proton + Nicotinamide adenine dinucleotide phosphate - reduced ⇌ 7-methyl-3-hydroxy-octanoyl-ACP + Nicotinamide adenine dinucleotide phosphate | cytosol | 1.1.1.100 | ERR1203945.contigs.RAST.CDS.315 or ERR1203945.contigs.RAST.CDS.2746 | -
3-oxoacyl-[acyl-carrier-protein] synthase (n-C6:0) | Butyryl-ACP (n-C4:0ACP) + proton + Malonyl-[acyl-carrier protein] → 3-Oxohexanoyl-[acyl-carrier protein] + acyl carrier protein + Carbon dioxide | cytosol | 2.3.1.41 | ERR1203945.contigs.RAST.CDS.1201 and ERR1203945.contigs.RAST.CDS.129 | -
3-oxoacyl-[acyl-carrier-protein] reductase (n-C6:0) | 3-Oxohexanoyl-[acyl-carrier protein] + proton + Nicotinamide adenine dinucleotide phosphate - reduced ⇌ (R)-3-Hydroxyhexanoyl-[acyl-carrier protein] + Nicotinamide adenine dinucleotide phosphate | cytosol | 1.1.1.100 | ERR1203945.contigs.RAST.CDS.315 or ERR1203945.contigs.RAST.CDS.2746 | -
6-methyl-heptanoyl-ACPmalonyl-[acyl-carrier-protein] C-acyltransferase (decarboxylating) | 6-methyl-heptanoyl-ACP + proton + Malonyl-[acyl-carrier protein] → 8-methyl-3-oxo-nonanoyl-ACP + acyl carrier protein + Carbon dioxide | cytosol | 2.3.1.41 | ERR1203945.contigs.RAST.CDS.1201 and ERR1203945.contigs.RAST.CDS.129 | -
8-methyl-3-oxo-nonanoyl-ACPNADP+ oxidoreductase | 8-methyl-3-oxo-nonanoyl-ACP + proton + Nicotinamide adenine dinucleotide phosphate - reduced ⇌ 8-methyl-3-hydroxy-nonanoyl-ACP + Nicotinamide adenine dinucleotide phosphate | cytosol | 1.1.1.100 | ERR1203945.contigs.RAST.CDS.315 or ERR1203945.contigs.RAST.CDS.2746 | -
6-methyl-octanoyl-ACPmalonyl-[acyl-carrier-protein] C-acyltransferase (decarboxylating) | 6-methyl-octanoyl-ACP + proton + Malonyl-[acyl-carrier protein] → 8-methyl-3-oxo-decanoyl-ACP + acyl carrier protein + Carbon dioxide | cytosol | 2.3.1.41 | ERR1203945.contigs.RAST.CDS.1201 and ERR1203945.contigs.RAST.CDS.129 | -
8-methyl-3-oxo-decanoyl-ACPNADP+ oxidoreductase | 8-methyl-3-oxo-decanoyl-ACP + proton + Nicotinamide adenine dinucleotide phosphate - reduced ⇌ 8-methyl-3-hydroxy-decanoyl-ACP + Nicotinamide adenine dinucleotide phosphate | cytosol | 1.1.1.100 | ERR1203945.contigs.RAST.CDS.315 or ERR1203945.contigs.RAST.CDS.2746 | -
7-methyl-octanoyl-ACPmalonyl-[acyl-carrier-protein] C-acyltransferase (decarboxylating) | 7-methyl-octanoyl-ACP + proton + Malonyl-[acyl-carrier protein] → 9-methyl-3-oxo-decanoyl-ACP + acyl carrier protein + Carbon dioxide | cytosol | 2.3.1.41 | ERR1203945.contigs.RAST.CDS.1201 and ERR1203945.contigs.RAST.CDS.129 | -
9-methyl-3-oxo-decanoyl-ACPNADP+ oxidoreductase | 9-methyl-3-oxo-decanoyl-ACP + proton + Nicotinamide adenine dinucleotide phosphate - reduced ⇌ 9-methyl-3-hydroxy-decanoyl-ACP + Nicotinamide adenine dinucleotide phosphate | cytosol | 1.1.1.100 | ERR1203945.contigs.RAST.CDS.315 or ERR1203945.contigs.RAST.CDS.2746 | -
3-oxoacyl-[acyl-carrier-protein] synthase (n-C8:0) | proton + Hexanoyl-ACP (n-C6:0ACP) + Malonyl-[acyl-carrier protein] → 3-Oxooctanoyl-[acyl-carrier protein] + acyl carrier protein + Carbon dioxide | cytosol | 2.3.1.41 | ERR1203945.contigs.RAST.CDS.1201 and ERR1203945.contigs.RAST.CDS.129 | -
3-oxoacyl-[acyl-carrier-protein] reductase (n-C8:0) | 3-Oxooctanoyl-[acyl-carrier protein] + proton + Nicotinamide adenine dinucleotide phosphate - reduced ⇌ (R)-3-Hydroxyoctanoyl-[acyl-carrier protein] + Nicotinamide adenine dinucleotide phosphate | cytosol | 1.1.1.100 | ERR1203945.contigs.RAST.CDS.2746 or ERR1203945.contigs.RAST.CDS.315 | -
8-methyl-decanoyl-ACPmalonyl-[acyl-carrier-protein] C-acyltransferase (decarboxylating) | 8-methyl-decanoyl-ACP + proton + Malonyl-[acyl-carrier protein] → 10-methyl-3-oxo-dodecanoyl-ACP + acyl carrier protein + Carbon dioxide | cytosol | 2.3.1.41 | ERR1203945.contigs.RAST.CDS.129 and ERR1203945.contigs.RAST.CDS.1201 | -
10-methyl-3-oxo-dodecanoyl-ACPNADP+ oxidoreductase | 10-methyl-3-oxo-dodecanoyl-ACP + proton + Nicotinamide adenine dinucleotide phosphate - reduced ⇌ 10-methyl-3-hydroxy-dodecanoyl-ACP + Nicotinamide adenine dinucleotide phosphate | cytosol | 1.1.1.100 | ERR1203945.contigs.RAST.CDS.2746 or ERR1203945.contigs.RAST.CDS.315 | -
8-methyl-nonanoyl-ACPmalonyl-[acyl-carrier-protein] C-acyltransferase (decarboxylating) | 8-methyl-nonanoyl-ACP + proton + Malonyl-[acyl-carrier protein] → 10-methyl-3-oxo-undecanoyl-ACP + acyl carrier protein + Carbon dioxide | cytosol | 2.3.1.41 | ERR1203945.contigs.RAST.CDS.1201 and ERR1203945.contigs.RAST.CDS.129 | -
10-methyl-3-oxo-undecanoyl-ACPNADP+ oxidoreductase | 10-methyl-3-oxo-undecanoyl-ACP + proton + Nicotinamide adenine dinucleotide phosphate - reduced ⇌ 10-methyl-3-hydroxy-undecanoyl-ACP + Nicotinamide adenine dinucleotide phosphate | cytosol | 1.1.1.100 | ERR1203945.contigs.RAST.CDS.2746 or ERR1203945.contigs.RAST.CDS.315 | -
9-methyl-decanoyl-ACPmalonyl-[acyl-carrier-protein] C-acyltransferase (decarboxylating) | 9-methyl-decanoyl-ACP + proton + Malonyl-[acyl-carrier protein] → 11-methyl-3-oxo-dodecanoyl-ACP + acyl carrier protein + Carbon dioxide | cytosol | 2.3.1.41 | ERR1203945.contigs.RAST.CDS.129 and ERR1203945.contigs.RAST.CDS.1201 | -
11-methyl-3-oxo-dodecanoyl-ACPNADP+ oxidoreductase | 11-methyl-3-oxo-dodecanoyl-ACP + proton + Nicotinamide adenine dinucleotide phosphate - reduced ⇌ 11-methyl-3-hydroxy-dodecanoyl-ACP + Nicotinamide adenine dinucleotide phosphate | cytosol | 1.1.1.100 | ERR1203945.contigs.RAST.CDS.315 or ERR1203945.contigs.RAST.CDS.2746 | -
beta-ketoacyl-ACP synthase | Acetyl-ACP + proton + Malonyl-[acyl-carrier protein] → acyl carrier protein + Acetoacetyl-ACP + Carbon dioxide | cytosol | 2.3.1.41 | ERR1203945.contigs.RAST.CDS.129 and ERR1203945.contigs.RAST.CDS.1201 | -
3-oxoacyl-[acyl-carrier-protein] reductase (n-C4:0) | Acetoacetyl-ACP + proton + Nicotinamide adenine dinucleotide phosphate - reduced ⇌ (3R)-3-Hydroxyacyl-[acyl-carrier protein] + Nicotinamide adenine dinucleotide phosphate | cytosol | 1.1.1.100 | ERR1203945.contigs.RAST.CDS.315 or ERR1203945.contigs.RAST.CDS.2746 | -
10-methyl-trans-undec-2-enoyl-ACPNAD+ oxidoreductase (A-specific) | 10-methyl-trans-undec-2-enoyl-ACP + proton + Nicotinamide adenine dinucleotide - reduced → 10-methyl-undecanoyl-ACP + Nicotinamide adenine dinucleotide | cytosol | 1.3.1.9 | ERR1203945.contigs.RAST.CDS.2185 | -
10-methyl-trans-dodec-2-enoyl-ACPNAD+ oxidoreductase (A-specific) | 10-methyl-trans-dodec-2-enoyl-ACP + proton + Nicotinamide adenine dinucleotide - reduced → 10-methyl-dodecanoyl-ACP + Nicotinamide adenine dinucleotide | cytosol | 1.3.1.9 | ERR1203945.contigs.RAST.CDS.2185 | -
11-methyl-trans-dodec-2-enoyl-ACPNAD+ oxidoreductase (A-specific) | 11-methyl-trans-dodec-2-enoyl-ACP + proton + Nicotinamide adenine dinucleotide - reduced → 11-methyl-dodecanoyl-ACP + Nicotinamide adenine dinucleotide | cytosol | 1.3.1.9 | ERR1203945.contigs.RAST.CDS.2185 | -
enoyl-[acyl-carrier-protein] reductase (NADH) (n-C12:0) | proton + Nicotinamide adenine dinucleotide - reduced + trans-Dodec-2-enoyl-[acyl-carrier protein] → Dodecanoyl-ACP (n-C12:0ACP) + Nicotinamide adenine dinucleotide | cytosol | 1.3.1.9 | ERR1203945.contigs.RAST.CDS.2185 | -
12-methyl-trans-tridec-2-enoyl-ACPNAD+ oxidoreductase (A-specific) | 12-methyl-trans-tridec-2-enoyl-ACP + proton + Nicotinamide adenine dinucleotide - reduced → 12-methyl-tridecanoyl-ACP + Nicotinamide adenine dinucleotide | cytosol | 1.3.1.9 | ERR1203945.contigs.RAST.CDS.2185 | -
12-methyl-trans-tetra-dec-2-enoyl-ACPNAD+ oxidoreductase (A-specific) | 12-methyl-trans-tetra-dec-2-enoyl-ACP + proton + Nicotinamide adenine dinucleotide - reduced → 12-methyl-tetra-decanoyl-ACP + Nicotinamide adenine dinucleotide | cytosol | 1.3.1.9 | ERR1203945.contigs.RAST.CDS.2185 | -
13-methyl-trans-tetra-dec-2-enoyl-ACPNAD+ oxidoreductase (A-specific) | 13-methyl-trans-tetra-dec-2-enoyl-ACP + proton + Nicotinamide adenine dinucleotide - reduced → 13-methyl-tetra-decanoyl-ACP + Nicotinamide adenine dinucleotide | cytosol | 1.3.1.9 | ERR1203945.contigs.RAST.CDS.2185 | -
enoyl-[acyl-carrier-protein] reductase (NADH) (n-C14:0) | proton + Nicotinamide adenine dinucleotide - reduced + trans-Tetradec-2-enoyl-[acyl-carrier protein] → Myristoyl-ACP (n-C14:0ACP) + Nicotinamide adenine dinucleotide | cytosol | 1.3.1.9 | ERR1203945.contigs.RAST.CDS.2185 | -
14-methyl-trans-pentadec-2-enoyl-ACPNAD+ oxidoreductase (A-specific) | 14-methyl-trans-pentadec-2-enoyl-ACP + proton + Nicotinamide adenine dinucleotide - reduced → 14-methyl-pentadecanoyl-ACP + Nicotinamide adenine dinucleotide | cytosol | 1.3.1.9 | ERR1203945.contigs.RAST.CDS.2185 | -
14-methyl-trans-hexa-dec-2-enoyl-ACPNAD+ oxidoreductase (A-specific) | 14-methyl-trans-hexa-dec-2-enoyl-ACP + proton + Nicotinamide adenine dinucleotide - reduced → 14-methyl-hexa-decanoyl-ACP + Nicotinamide adenine dinucleotide | cytosol | 1.3.1.9 | ERR1203945.contigs.RAST.CDS.2185 | -
15-methyl-trans-hexa-dec-2-enoyl-ACPNAD+ oxidoreductase (A-specific) | 15-methyl-trans-hexa-dec-2-enoyl-ACP + proton + Nicotinamide adenine dinucleotide - reduced → 15-methyl-hexa-decanoyl-ACP + Nicotinamide adenine dinucleotide | cytosol | 1.3.1.9 | ERR1203945.contigs.RAST.CDS.2185 | -
enoyl-[acyl-carrier-protein] reductase (NADH) (n-C16:0) | proton + Nicotinamide adenine dinucleotide - reduced + trans-Hexadec-2-enoyl-[acyl-carrier protein] → Nicotinamide adenine dinucleotide + Palmitoyl-ACP (n-C16:0ACP) | cytosol | 1.3.1.9 | ERR1203945.contigs.RAST.CDS.2185 | -
enoyl-[acyl-carrier-protein] reductase (NADH) (n-C18:0) | proton + Nicotinamide adenine dinucleotide - reduced + trans-octadec-2-enoyl-[acyl-carrier protein] → Nicotinamide adenine dinucleotide + Octadecanoyl-ACP (n-C18:0ACP) | cytosol | 1.3.1.9 | ERR1203945.contigs.RAST.CDS.2185 | -
enoyl-[acyl-carrier-protein] reductase (NADH) (n-C4:0) | But-2-enoyl-[acyl-carrier protein] + proton + Nicotinamide adenine dinucleotide - reduced → Butyryl-ACP (n-C4:0ACP) + Nicotinamide adenine dinucleotide | cytosol | 1.3.1.9 | ERR1203945.contigs.RAST.CDS.2185 | -
4-methyl-trans-pent-2-enoyl-ACPNAD+ oxidoreductase (A-specific) | 4-methyl-trans-pent-2-enoyl-ACP + proton + Nicotinamide adenine dinucleotide - reduced → 4-methyl-pentanoyl-ACP + Nicotinamide adenine dinucleotide | cytosol | 1.3.1.9 | ERR1203945.contigs.RAST.CDS.2185 | -
4-methyl-trans-hex-2-enoyl-ACPNAD+ oxidoreductase (A-specific) | 4-methyl-trans-hex-2-enoyl-ACP + proton + Nicotinamide adenine dinucleotide - reduced → 4-methyl-hexanoyl-ACP + Nicotinamide adenine dinucleotide | cytosol | 1.3.1.9 | ERR1203945.contigs.RAST.CDS.2185 | -
5-methyl-trans-hex-2-enoyl-ACPNAD+ oxidoreductase (A-specific) | 5-methyl-trans-hex-2-enoyl-ACP + proton + Nicotinamide adenine dinucleotide - reduced → 5-methyl-hexanoyl-ACP + Nicotinamide adenine dinucleotide | cytosol | 1.3.1.9 | ERR1203945.contigs.RAST.CDS.2185 | -
enoyl-[acyl-carrier-protein] reductase (NADH) (n-C6:0) | proton + Nicotinamide adenine dinucleotide - reduced + trans-Hex-2-enoyl-[acyl-carrier protein] → Hexanoyl-ACP (n-C6:0ACP) + Nicotinamide adenine dinucleotide | cytosol | 1.3.1.9 | ERR1203945.contigs.RAST.CDS.2185 | -
6-methyl-trans-hept-2-enoyl-ACPNAD+ oxidoreductase (A-specific) | 6-methyl-trans-hept-2-enoyl-ACP + proton + Nicotinamide adenine dinucleotide - reduced → 6-methyl-heptanoyl-ACP + Nicotinamide adenine dinucleotide | cytosol | 1.3.1.9 | ERR1203945.contigs.RAST.CDS.2185 | -
6-methyl-trans-oct-2-enoyl-ACPNAD+ oxidoreductase (A-specific) | 6-methyl-trans-oct-2-enoyl-ACP + proton + Nicotinamide adenine dinucleotide - reduced → 6-methyl-octanoyl-ACP + Nicotinamide adenine dinucleotide | cytosol | 1.3.1.9 | ERR1203945.contigs.RAST.CDS.2185 | -
7-methyl-trans-oct-2-enoyl-ACPNAD+ oxidoreductase (A-specific) | 7-methyl-trans-oct-2-enoyl-ACP + proton + Nicotinamide adenine dinucleotide - reduced → 7-methyl-octanoyl-ACP + Nicotinamide adenine dinucleotide | cytosol | 1.3.1.9 | ERR1203945.contigs.RAST.CDS.2185 | -
enoyl-[acyl-carrier-protein] reductase (NADH) (n-C8:0) | proton + Nicotinamide adenine dinucleotide - reduced + trans-Oct-2-enoyl-[acyl-carrier protein] → Nicotinamide adenine dinucleotide + Octanoyl-ACP (n-C8:0ACP) | cytosol | 1.3.1.9 | ERR1203945.contigs.RAST.CDS.2185 | -
8-methyl-trans-dec-2-enoyl-ACPNAD+ oxidoreductase (A-specific) | 8-methyl-trans-dec-2-enoyl-ACP + proton + Nicotinamide adenine dinucleotide - reduced → 8-methyl-decanoyl-ACP + Nicotinamide adenine dinucleotide | cytosol | 1.3.1.9 | ERR1203945.contigs.RAST.CDS.2185 | -
8-methyl-trans-non-2-enoyl-ACPNAD+ oxidoreductase (A-specific) | 8-methyl-trans-non-2-enoyl-ACP + proton + Nicotinamide adenine dinucleotide - reduced → 8-methyl-nonanoyl-ACP + Nicotinamide adenine dinucleotide | cytosol | 1.3.1.9 | ERR1203945.contigs.RAST.CDS.2185 | -
9-methyl-trans-dec-2-enoyl-ACPNAD+ oxidoreductase (A-specific) | 9-methyl-trans-dec-2-enoyl-ACP + proton + Nicotinamide adenine dinucleotide - reduced → 9-methyl-decanoyl-ACP + Nicotinamide adenine dinucleotide | cytosol | 1.3.1.9 | ERR1203945.contigs.RAST.CDS.2185 | -
Fatty-Acid- Coenzyme A Ligase (Tetradecanoate) | ATP + Coenzyme A + tetradecanoate (n-C14:0) → AMP + Diphosphate + Tetradecanoyl-CoA (n-C14:0CoA) | cytosol | 6.2.1.3 | ERR1203945.contigs.RAST.CDS.1899 or ERR1203945.contigs.RAST.CDS.2207 or ERR1203945.contigs.RAST.CDS.1663 or ERR1203945.contigs.RAST.CDS.2084 or ERR1203945.contigs.RAST.CDS.1119 | -
C160 Fatty Acid Activation | ATP + Coenzyme A + Hexadecanoate (n-C16:0) → AMP + Palmitoyl-CoA (n-C16:0CoA) + Diphosphate | cytosol | 6.2.1.3 | ERR1203945.contigs.RAST.CDS.1899 or ERR1203945.contigs.RAST.CDS.1663 or ERR1203945.contigs.RAST.CDS.2207 or ERR1203945.contigs.RAST.CDS.2084 or ERR1203945.contigs.RAST.CDS.1119 | -
Fatty-Acid- Coenzyme A Ligase (Hexadecenoate) | ATP + Coenzyme A + Hexadecenoate (n-C16:1) ⇌ AMP + Hexadecenoyl-CoA (n-C16:1CoA) + Diphosphate | cytosol | - | ERR1203945.contigs.RAST.CDS.1119 or ERR1203945.contigs.RAST.CDS.2084 or ERR1203945.contigs.RAST.CDS.1663 or ERR1203945.contigs.RAST.CDS.2207 or ERR1203945.contigs.RAST.CDS.1899 | -
C180 Fatty Acid Activation | ATP + Coenzyme A + octadecanoate (n-C18:0) → AMP + Diphosphate + Stearoyl-CoA (n-C18:0CoA) | cytosol | 6.2.1.3 | ERR1203945.contigs.RAST.CDS.1899 or ERR1203945.contigs.RAST.CDS.1663 or ERR1203945.contigs.RAST.CDS.2207 or ERR1203945.contigs.RAST.CDS.1119 or ERR1203945.contigs.RAST.CDS.2084 | -
C181 Fatty Acid Activation | ATP + Coenzyme A + octadecenoate (n-C18:1) → AMP + Octadecenoyl-CoA (n-C18:1CoA) + Diphosphate | cytosol | 6.2.1.3 | ERR1203945.contigs.RAST.CDS.2207 or ERR1203945.contigs.RAST.CDS.1663 or ERR1203945.contigs.RAST.CDS.1119 or ERR1203945.contigs.RAST.CDS.2084 or ERR1203945.contigs.RAST.CDS.1899 | -
fatty-acid--CoA ligase (ANTEISO15) | ATP + Coenzyme A + Fatty acid (Anteiso-C15:0) ⇌ fa4coa,Anteiso-C15:0 CoA Anteisopentadecanoyl-CoA + AMP + Diphosphate | cytosol | 6.2.1.3 | ERR1203945.contigs.RAST.CDS.2084 or ERR1203945.contigs.RAST.CDS.1119 or ERR1203945.contigs.RAST.CDS.2207 or ERR1203945.contigs.RAST.CDS.1663 or ERR1203945.contigs.RAST.CDS.1899 | -
fatty-acid--CoA ligase (ISO14) | ATP + Coenzyme A + Fatty acid (Iso-C14:0) ⇌ AMP + fa1coa,Iso-C14:0 CoA Isotetradecanoyl-CoA + Diphosphate | cytosol | 6.2.1.3 | ERR1203945.contigs.RAST.CDS.2084 or ERR1203945.contigs.RAST.CDS.1119 or ERR1203945.contigs.RAST.CDS.1663 or ERR1203945.contigs.RAST.CDS.2207 or ERR1203945.contigs.RAST.CDS.1899 | -
fatty-acid--CoA ligase (ISO15) | ATP + Coenzyme A + Fatty acid (Iso-C15:0) ⇌ AMP + fa3coa,Iso-C15:0 CoA Isopentadecanoyl-CoA + Diphosphate | cytosol | 6.2.1.3 | ERR1203945.contigs.RAST.CDS.2207 or ERR1203945.contigs.RAST.CDS.1663 or ERR1203945.contigs.RAST.CDS.1119 or ERR1203945.contigs.RAST.CDS.2084 or ERR1203945.contigs.RAST.CDS.1899 | -
fatty-acid--CoA ligase (ISO16) | ATP + Coenzyme A + Fatty acid (iso-C16:0) ⇌ AMP + fa6coa,Iso-C16:0 CoA Isohexadecanoyl-CoA + Diphosphate | cytosol | 6.2.1.3 | ERR1203945.contigs.RAST.CDS.1899 or ERR1203945.contigs.RAST.CDS.2207 or ERR1203945.contigs.RAST.CDS.1663 or ERR1203945.contigs.RAST.CDS.2084 or ERR1203945.contigs.RAST.CDS.1119 | -
b-ketoacyl synthetase (Iso-C17:0) | 17 proton + Isovaleryl-CoA + 6 Malonyl-CoA + 12 Nicotinamide adenine dinucleotide phosphate - reduced → 6 Carbon dioxide + 7 Coenzyme A + Fatty acid (Iso-C17:0) + 5 Water + 12 Nicotinamide adenine dinucleotide phosphate | cytosol | 2.3.1.41 | - | -
fatty-acid--CoA ligase (ISO17) | ATP + Coenzyme A + Fatty acid (Iso-C17:0) ⇌ AMP + fa11coa, Iso-C17:0 CoA Isoheptadecanoyl-CoA + Diphosphate | cytosol | 6.2.1.3 | ERR1203945.contigs.RAST.CDS.1899 or ERR1203945.contigs.RAST.CDS.2207 or ERR1203945.contigs.RAST.CDS.1663 or ERR1203945.contigs.RAST.CDS.1119 or ERR1203945.contigs.RAST.CDS.2084 | -
b-ketoacyl synthetase (Anteiso-C17:0) | 2-methylbutanoyl-CoA(4-) + 17 proton + 6 Malonyl-CoA + 12 Nicotinamide adenine dinucleotide phosphate - reduced → 6 Carbon dioxide + 7 Coenzyme A + Fatty acid (Anteiso-C17:0) + 5 Water + 12 Nicotinamide adenine dinucleotide phosphate | cytosol | 2.3.1.41 | - | -
fatty-acid--CoA ligase (ANTEISO17) | ATP + Coenzyme A + Fatty acid (Anteiso-C17:0) ⇌ fa12coa,Anteiso-C17:0 CoA Anteisoheptadecanoyl-CoA + AMP + Diphosphate | cytosol | 6.2.1.3 | ERR1203945.contigs.RAST.CDS.1899 or ERR1203945.contigs.RAST.CDS.2084 or ERR1203945.contigs.RAST.CDS.1119 or ERR1203945.contigs.RAST.CDS.2207 or ERR1203945.contigs.RAST.CDS.1663 | -

Subsystem: Fatty acid synthesis